Glutathione biosynthesis in Rickenella mellea

Class: Sulfur metabolism. Proteins placed by automatic annotation (unreviewed entries).

Sub-pathway: glutathione from L-cysteine and L-glutamate
Step 1 of 2: glutamate--cysteine ligase (EC 6.3.2.2). Genes: BD410DRAFT_884047 (A0A4Y7QGJ3)
  L-cysteine + L-glutamate + ATP = gamma-L-glutamyl-L-cysteine + ADP + phosphate + H(+) [RHEA:13285]
Step 2 of 2: glutathione synthase (EC 6.3.2.3). Genes: BD410DRAFT_755292 (A0A4Y7PNT0), BD410DRAFT_841852 (A0A4Y7PXC4)
  gamma-L-glutamyl-L-cysteine + glycine + ATP = glutathione + ADP + phosphate + H(+) [RHEA:13557]
